Pathway: Degradation of flavonoids - Devosia neptuniae
KEGG pathway dnp00946
Organism: Devosia neptuniae (Prokaryotes > Bacteria > Alphaproteobacteria > Devosia)
Projected from a reference pathway through KEGG orthologs, so not all of it need apply to this organism.
Class: Metabolism > Biosynthesis of other secondary metabolites

## Reactions
- Daidzin => Daidzein. Daidzin + H2O <=> Daidzein + beta-D-Glucose (R13051, EC 3.2.1.21). Catalysed by beta-glucosidase: N8A98_19755; beta-glucosidase: N8A98_03430.
- Genistin => Genistein. Genistin + H2O <=> Genistein + beta-D-Glucose (R13052, EC 3.2.1.21). Catalysed by beta-glucosidase: N8A98_19755; beta-glucosidase: N8A98_03430.
- Rutin => Isoquercitrin. Rutin + H2O <=> Isoquercitrin + beta-L-Rhamnose (R13063, EC 3.2.1.40). Catalysed by alpha-L-rhamnosidase: N8A98_05600.
- Isoquercitrin => Quercetin. Isoquercitrin + H2O <=> Quercetin + beta-D-Glucose (R13065, EC 3.2.1.21). Catalysed by beta-glucosidase: N8A98_19755; beta-glucosidase: N8A98_03430.
- Naringin => Naringenin 7-O-beta-D-glucoside. Naringin + H2O <=> Naringenin 7-O-beta-D-glucoside + beta-L-Rhamnose (R13064, EC 3.2.1.40). Catalysed by alpha-L-rhamnosidase: N8A98_05600.
- Naringenin 7-O-beta-D-glucoside => Naringenin. Naringenin 7-O-beta-D-glucoside + H2O <=> Naringenin + beta-D-Glucose (R13081, EC 3.2.1.21). Catalysed by beta-glucosidase: N8A98_19755; beta-glucosidase: N8A98_03430.
